EMBL GEMs Actinotignum schaalii CCUG 27420: Membrane Lipid Metabolism
Organism: Actinotignum schaalii CCUG 27420
11 reactions and 1 gene.
The model file names no subsystems; reactions are grouped by the subsystem or pathway that their identifiers have in BiGG, VMH, KEGG or MetaCyc, so a group may be only a fragment of its pathway.

reaction | equation | compartment | EC | gene rule | PMID
Acetyl-CoA C-acetyltransferase | 2 Acetyl-CoA ⇌ Acetoacetyl-CoA + Coenzyme A | cytosol | 2.3.1.9 | FB03_RS08835 | -
Acetyl-CoA C-acyltransferase (butanoyl-CoA) (r) | Acetyl-CoA + Butanoyl-CoA ⇌ 3-Oxohexanoyl-CoA + Coenzyme A | cytosol | 2.3.1.9 | FB03_RS08835 | -
Acetyl-CoA carboxylase | Acetyl-CoA + ATP + Bicarbonate → ADP + H+ + Malonyl-CoA + Phosphate | cytosol | 6.4.1.2 | - | -
Malonyl-CoA-ACP transacylase | Acyl carrier protein + Malonyl-CoA ⇌ Coenzyme A + Malonyl-[acyl-carrier protein] | cytosol | 2.3.1.86 | - | -
Acyl-CoA dehydrogenase (butanoyl-CoA) | Butanoyl-CoA + Flavin adenine dinucleotide oxidized ⇌ Crotonoyl-CoA + Flavin adenine dinucleotide reduced | cytosol | 1.3.99.3 | - | -
Acyl-CoA dehydrogenase (tetradecanoyl-CoA) | Flavin adenine dinucleotide oxidized + Tetradecanoyl-CoA (n-C14:0CoA) ⇌ Flavin adenine dinucleotide reduced + Trans-Tetradec-2-enoyl-CoA | cytosol | 1.3.99.3 | - | -
3-cis-2-trans-enoyl-CoA isomerase | Tetradecenoyl-CoA (n-C14:1CoA) ⇌ Trans-Tetradec-2-enoyl-CoA | cytosol | 5.3.3.8 | - | -
Phosphatidic acid synthase (Ecoli) | Glycerol 3-phosphate + 0.14 Cis-hexadec-9-enoyl-[acyl-carrier protein] (n-C16:1) + 0.04 Myristoyl-ACP (n-C14:0ACP) + Cis-octadec-11-enoyl-[acyl-carrier protein] (n-C18:1) + 0.72 Palmitoyl-ACP (n-C16:0ACP) + 0.1 Cis-tetradec-7-enoyl-[acyl-carrier protein] (n-C14:1) → 2 Acyl carrier protein + 0.02 Phosphatidate (E.coli) | cytosol | - | - | -
CDP-Diacylglycerol synthetase (Ecoli) | CTP + H+ + 0.02 Phosphatidate (E.coli) ⇌ Diphosphate + 0.02 CDPdiacylglycerol (E coli) | cytosol | - | - | -
Phosphatidylserine syntase (Ecoli) | L-Serine + 0.02 CDPdiacylglycerol (E coli) ⇌ CMP + H+ + 0.02 Phosphatidylserine (Ecoli) | cytosol | - | - | -
Phosphatidylserine decarboxylase (Ecoli) | H+ + 0.02 Phosphatidylserine (Ecoli) → CO2 + 0.02 Phosphatidylethanolamine (ecoli) | cytosol | 4.1.1.65 | - | -